Organism: Oryza sativa ssp. japonica
Source: MapMan bin assignment (PLAZA 5.0)

Genes assigned to this bin (2):
- LOC4343261 (ubiquitin-ribosomal protein eL40 fusion protein)
- LOC4347232 (uncharacterized LOC4347232)

MapMan bin: Protein biosynthesis > ribosome biogenesis > large ribosomal subunit (LSU) > LSU proteome > component RPL40
Identifier: 17.1.2.1.43
Parent bin: Protein biosynthesis > ribosome biogenesis > large ribosomal subunit (LSU) > LSU proteome
